O-Antigen nucleotide sugar biosynthesis - Sphingobacterium thalpophilum
KEGG pathway stha00541
Organism: Sphingobacterium thalpophilum (Prokaryotes > Bacteria > Bacteroidota > Sphingobacterium)
Projected from a reference pathway through KEGG orthologs, so not all of it need apply to this organism.
Class: Metabolism > Glycan biosynthesis and metabolism

## CMP-KDO biosynthesis, ribulose-5P => CMP-KDO (module M00063, complete in this genome)
Step 1: D-Ribulose 5-phosphate <=> D-Arabinose 5-phosphate. D-Arabinose 5-phosphate <=> D-Ribulose 5-phosphate (R01530, EC 5.3.1.13). Catalysed by arabinose-5-phosphate isomerase: kdsD (NCTC11429_04718).
Step 2: D-Arabinose 5-phosphate => 3-Deoxy-D-manno-octulosonate 8-phosphate. 3-Deoxy-D-manno-octulosonate 8-phosphate + Orthophosphate <=> Phosphoenolpyruvate + D-Arabinose 5-phosphate + H2O (R03254, EC 2.5.1.55). Catalysed by 2-dehydro-3-deoxyphosphooctonate aldolase (KDO 8-P synthase): kdsA (NCTC11429_04716).
Step 3: 3-Deoxy-D-manno-octulosonate 8-phosphate => 3-Deoxy-D-manno-octulosonate. 3-Deoxy-D-manno-octulosonate 8-phosphate + H2O <=> 3-Deoxy-D-manno-octulosonate + Orthophosphate (R03350, EC 3.1.3.45). Catalysed by 3-deoxy-D-manno-octulosonate 8-phosphate phosphatase (KDO 8-P phosphatase): kdsC (NCTC11429_00768).
Step 4: 3-Deoxy-D-manno-octulosonate => CMP-3-deoxy-D-manno-octulosonate. CTP + 3-Deoxy-D-manno-octulosonate <=> Diphosphate + CMP-3-deoxy-D-manno-octulosonate (R03351, EC 2.7.7.38). Catalysed by 3-deoxy-manno-octulosonate cytidylyltransferase (CMP-KDO synthetase): kpsU (NCTC11429_04694).

## dTDP-L-Rha biosynthesis, Glc-1P => dTDP-L-Rha (module M00793, complete in this genome)
Step 1: D-Glucose 1-phosphate => dTDP-glucose. dTTP + D-Glucose 1-phosphate <=> Diphosphate + dTDP-glucose (R02328, EC 2.7.7.24). Catalysed by glucose-1-phosphate thymidylyltransferase: rmlA1_1 (NCTC11429_01268), rmlA1_2 (NCTC11429_01417).
Step 2: dTDP-glucose => dTDP-4-oxo-6-deoxy-D-glucose. dTDP-glucose <=> dTDP-4-oxo-6-deoxy-D-glucose + H2O (R06513, EC 4.2.1.46). Catalysed by dTDP-glucose 4,6-dehydratase: arnA (NCTC11429_01160), rfbB_1 (NCTC11429_01271), rfbB_2 (NCTC11429_01420).
Step 3: dTDP-4-oxo-6-deoxy-D-glucose <=> dTDP-4-dehydro-beta-L-rhamnose (R06514, EC 5.1.3.13). Catalysed by dTDP-4-dehydrorhamnose 3,5-epimerase: rfbC_1 (NCTC11429_01270), rfbC_2 (NCTC11429_01419).
Step 4: dTDP-4-dehydro-beta-L-rhamnose => dTDP-L-rhamnose. dTDP-L-rhamnose + NADP+ <=> dTDP-4-dehydro-beta-L-rhamnose + NADPH + H+ (R02777, EC 1.1.1.133). Catalysed by dTDP-4-dehydrorhamnose reductase: rmlD (NCTC11429_00733), rfbD_1 (NCTC11429_01269), rfbD_2 (NCTC11429_01418).

## GDP-L-Fuc biosynthesis, GDP-Man => GDP-L-Fuc (module M01016, complete in this genome)
Step 1: GDP-mannose => GDP-4-dehydro-6-deoxy-D-mannose. GDP-mannose <=> GDP-4-dehydro-6-deoxy-D-mannose + H2O (R00888, EC 4.2.1.47). Catalysed by GDPmannose 4,6-dehydratase: gmd (NCTC11429_00995).
Step 2: GDP-4-dehydro-6-deoxy-D-mannose => GDP-L-fucose. GDP-L-fucose + NADP+ <=> GDP-4-dehydro-6-deoxy-D-mannose + NADPH + H+ (R05692, EC 1.1.1.271). Catalysed by GDP-L-fucose synthase: fcl (NCTC11429_01816).

## ADP-LDmanHep biosynthesis, sedoheptulose-7P => ADP-LDmanHep (module M00064, partly present)
Step 1: Sedoheptulose 7-phosphate => D-glycero-beta-D-manno-Heptose 7-phosphate. Reaction R05645. No gene is listed for this step.
Step 2: D-glycero-beta-D-manno-Heptose 7-phosphate => D-glycero-beta-D-manno-Heptose 1,7-bisphosphate. ATP + D-glycero-beta-D-manno-Heptose 7-phosphate <=> ADP + D-glycero-beta-D-manno-Heptose 1,7-bisphosphate (R05646, EC 2.7.1.167). Catalysed by D-beta-D-heptose 7-phosphate kinase / D-beta-D-heptose 1-phosphate adenosyltransferase: hldE (NCTC11429_04546).
Step 3: D-glycero-beta-D-manno-Heptose 1,7-bisphosphate => D-glycero-beta-D-manno-Heptose 1-phosphate. D-glycero-beta-D-manno-Heptose 1,7-bisphosphate + H2O <=> D-glycero-beta-D-manno-Heptose 1-phosphate + Orthophosphate (R05647, EC 3.1.3.82). Catalysed by D-glycero-D-manno-heptose 1,7-bisphosphate phosphatase: gmhB (NCTC11429_04545).
Step 4: D-glycero-beta-D-manno-Heptose 1-phosphate => ADP-D-glycero-beta-D-manno-heptose. ATP + D-glycero-beta-D-manno-Heptose 1-phosphate <=> Diphosphate + ADP-D-glycero-beta-D-manno-heptose (R05644, EC 2.7.7.70). Catalysed by D-beta-D-heptose 7-phosphate kinase / D-beta-D-heptose 1-phosphate adenosyltransferase: hldE.
Step 5: ADP-D-glycero-beta-D-manno-heptose => ADP-L-glycero-beta-D-manno-heptose. Reaction R05176. No gene is listed for this step.

## UDP-GalNAcA biosynthesis, UDP-GlcNAc => UDP-GalNAcA (module M01036, partly present)
Step 1: UDP-N-acetyl-alpha-D-glucosamine => UDP-N-acetyl-2-amino-2-deoxy-D-glucuronate. UDP-N-acetyl-alpha-D-glucosamine + 2 NAD+ + H2O <=> UDP-N-acetyl-2-amino-2-deoxy-D-glucuronate + 2 NADH + 2 H+ (R00421, EC 1.1.1.136). Catalysed by UDP-N-acetyl-D-glucosamine/UDP-N-acetyl-D-galactosamine dehydrogenase: tuaD_2 (NCTC11429_01470).
Step 2: UDP-N-acetyl-2-amino-2-deoxy-D-glucuronate <=> UDP-N-acetyl-D-galactosaminuronic acid. Reaction R08706. No gene is listed for this step.
Step 3: From the substrate of step 1: UDP-N-acetyl-alpha-D-glucosamine => UDP-N-acetyl-D-galactosamine. Reaction R00418. No gene is listed for this step.
Step 4: UDP-N-acetyl-D-galactosamine => UDP-N-acetyl-D-galactosaminuronic acid. UDP-N-acetyl-D-galactosamine + 2 NAD+ + H2O <=> UDP-N-acetyl-D-galactosaminuronic acid + 2 NADH + 2 H+ (R06894, EC 1.1.1.-). Catalysed by UDP-N-acetyl-D-glucosamine/UDP-N-acetyl-D-galactosamine dehydrogenase: tuaD_2.

## Further reactions
UDP-glucose => UDP-glucuronate. UDP-glucose + H2O + 2 NAD+ <=> UDP-glucuronate + 2 NADH + 2 H+ (R00286, EC 1.1.1.22). Catalysed by UDPglucose 6-dehydrogenase: tuaD_1 (NCTC11429_01423), tuaD_3 (NCTC11429_01851).
D-glycero-alpha-D-manno-Heptose 1,7-bisphosphate => D-glycero-alpha-D-manno-Heptose 1-phosphate. D-glycero-alpha-D-manno-Heptose 1,7-bisphosphate + H2O <=> D-glycero-alpha-D-manno-Heptose 1-phosphate + Orthophosphate (R09771, EC 3.1.3.83). Catalysed by D-glycero-D-manno-heptose 1,7-bisphosphate phosphatase: gmhB.
D-Mannose 1-phosphate <=> GDP-mannose. GTP + D-Mannose 1-phosphate <=> Diphosphate + GDP-mannose (R00885, EC 2.7.7.13). Catalysed by mannose-1-phosphate guanylyltransferase: algA_1 (NCTC11429_01427).
N-Acetylneuraminate => N-Acetyl-D-mannosamine. N-Acetylneuraminate <=> N-Acetyl-D-mannosamine + Pyruvate (R01811, EC 4.1.3.3). Catalysed by N-acetylneuraminate lyase: nanA_1 (NCTC11429_02640), nanA_2 (NCTC11429_04304).

## Modules complete in this genome
CMP-KDO biosynthesis, ribulose-5P => CMP-KDO (M00063)
dTDP-L-Rha biosynthesis, Glc-1P => dTDP-L-Rha (M00793)
GDP-L-Fuc biosynthesis, GDP-Man => GDP-L-Fuc (M01016)
